L-histidine degradation into L-glutamate in Urechidicola croceus

Class: Amino-acid degradation. Proteins placed by automatic annotation (unreviewed entries).

Sub-pathway: N-formimidoyl-L-glutamate from L-histidine
Step 1 of 3: histidine ammonia-lyase (EC 4.3.1.3). Genes: LPB138_03510 (A0A1D8P5G4)
  L-histidine = trans-urocanate + NH4(+) [RHEA:21232]
Step 2 of 3: urocanate hydratase (EC 4.2.1.49). Genes: LPB138_03505 (A0A1D8PBQ3)
  4-imidazolone-5-propanoate = trans-urocanate + H2O [RHEA:13101]

Sub-pathway: L-glutamate from N-formimidoyl-L-glutamate (hydrolase route)
Step 1 of 1: formimidoylglutamase (EC 3.5.3.8). Genes: hutG (LPB138_03495, A0A1D8P5G3)
  N-formimidoyl-L-glutamate + H2O = formamide + L-glutamate [RHEA:22492]

Not placed at a step:
Other members. Genes: LPB138_01820 (A0A1D8P4I1)
